Organism: Chroicocephalus maculipennis. Proteins placed by automatic annotation (unreviewed entries).

Sub-pathway: isocitrate from oxaloacetate
Step 2 of 2: aconitate hydratase (EC 4.2.1.3). Genes: Aco2 (CHRMAC_R06914, A0A7K5NXB0)
  citrate = D-threo-isocitrate [RHEA:10336]

Sub-pathway: succinate from succinyl-CoA (ligase route)
Step 1 of 1: succinate--CoA ligase (ADP-forming) (EC 6.2.1.5). Genes: Sucla2 (CHRMAC_R12386, A0A7K5NGN6)
  succinate + ATP + CoA = succinyl-CoA + ADP + phosphate [RHEA:17661]
Step 1 of 1: succinate--CoA ligase (GDP-forming) (EC 6.2.1.4). Genes: Suclg2 (CHRMAC_R08150, A0A7K5NAX4)
  GTP + succinate + CoA = succinyl-CoA + GDP + phosphate [RHEA:22120]

Sub-pathway: fumarate from succinate (eukaryal route)
Step 1 of 1: succinate dehydrogenase (EC 1.3.5.1). Genes: Sdhb (CHRMAC_R00762, A0A7K5NYD3)
  a quinone + succinate = fumarate + a quinol [RHEA:40523]

Pathway: tricarboxylic acid cycle (carbohydrate metabolism) in Chroicocephalus maculipennis.
